One subsystem of Frankia sp. Ccl3 SEED model (ModelSEED/ProjectNotebooks), a genome-scale metabolic model of Frankia sp.: 20 reactions and 23 genes.

reaction | equation | compartment | EC | gene rule | PMID
IMP:L-aspartate ligase (GDP-forming) | GTP + L-Aspartate + IMP → Phosphate + GDP + 2 H+ + Adenylosuccinate | cytosol | 6.3.4.4 | peg.4319 | -
N6-(1,2-Dicarboxyethyl)AMP AMP-lyase | Adenylosuccinate ⇌ AMP + Fumarate | cytosol | 4.3.2.2 | peg.4323 | -
dGTP triphosphohydrolase | H2O + dGTP ⇌ H+ + Deoxyguanosine + Triphosphate | cytosol | 3.1.5.1 | peg.1264 | -
ATP:AMP phosphotransferase | ATP + dAMP ⇌ ADP + dADP | cytosol | 2.7.4.3 | peg.2511 or peg.2973 or peg.3842 or peg.592 | -
Deoxyadenosine aminohydrolase | H2O + H+ + Deoxyadenosine → NH3 + Deoxyinosine | cytosol | 3.5.4.4 | peg.1751 or peg.2354 or peg.4409 or peg.523 or peg.675 | -
Deoxyinosine:orthophosphate ribosyltransferase | Phosphate + H+ + Deoxyinosine ⇌ HYXN + deoxyribose-1-phosphate | cytosol | 2.4.2.1 | peg.680 | -
inosine:orthophosphate ribosyltransferase | Phosphate + H+ + Inosine ⇌ HYXN + Ribose 1-phosphate | cytosol | 2.4.2.1 | peg.680 | -
Adenosine:orthophosphate ribosyltransferase | Phosphate + H+ + Adenosine ⇌ Adenine + Ribose 1-phosphate | cytosol | 2.4.2.1 | peg.680 | -
Adenine aminohydrolase | H2O + H+ + Adenine → NH3 + HYXN | cytosol | 3.5.4.2 | peg.824 | -
AMP:pyrophosphate phosphoribosyltransferase | PRPP + Adenine → PPi + AMP | cytosol | 2.4.2.7 | peg.1357 | -
Xanthosine:orthophosphate ribosyltransferase | Phosphate + H+ + Xanthosine ⇌ XAN + Ribose 1-phosphate | cytosol | 2.4.2.1 | peg.680 | -
XMP:pyrophosphate phosphoribosyltransferase | PRPP + XAN → PPi + XMP | cytosol | 2.4.2.8 | peg.1732 | -
Xanthosine-5'-phosphate:L-glutamine amido-ligase (AMP-forming) | H2O + ATP + L-Glutamine + XMP → PPi + AMP + L-Glutamate + H+ + GMP | cytosol | 6.3.5.2 | peg.634 | -
IMP:NAD+ oxidoreductase | H2O + NAD + IMP ⇌ NADH + H+ + XMP | cytosol | 1.1.1.205 | peg.1733 or peg.3587 or (peg.625 and peg.626) | -
guanosine:orthophosphate ribosyltransferase | Phosphate + H+ + Guanosine ⇌ Guanine + Ribose 1-phosphate | cytosol | 2.4.2.1 | peg.680 | -
GMP:pyrophosphate phosphoribosyltransferase | PRPP + Guanine → PPi + GMP | cytosol | 2.4.2.7 | peg.1732 | -
ATP:adenosine 5'-phosphotransferase | ATP + Adenosine ⇌ ADP + AMP | cytosol | 2.7.1.20 | peg.3082 | -
Adenosine aminohydrolase | H2O + H+ + Adenosine → NH3 + Inosine | cytosol | 3.5.4.4 | peg.1751 or peg.2354 or peg.4409 or peg.523 or peg.675 | -
ATP:AMP phosphotransferase | ATP + AMP ⇌ 2 ADP | cytosol | 2.7.4.3 | peg.2511 or peg.2973 or peg.3842 or peg.592 | -
ATP:nucleoside-diphosphate phosphatransferase | ATP + GDP ⇌ ADP + GTP | cytosol | 2.7.4.6 | peg.1193 | -

Genes: peg.4319, peg.680, peg.634, peg.4323, peg.1264, peg.2511, peg.2973, peg.3842, peg.592, peg.1751, peg.2354, peg.4409, peg.523, peg.675, peg.1733, peg.3587, peg.625, peg.626, peg.824, peg.3082, peg.1732, peg.1193, peg.1357

Subsystem: Purine conversions